Organism: Paenibacillus rhizovicinus. Proteins placed by automatic annotation (unreviewed entries).

Member: gamma-glutamyltransferase (EC 2.3.2.2); glutathione gamma-glutamate hydrolase (EC 3.4.19.13). Genes: ggt (GZH47_00635, A0A6C0NTF7)
  an N-terminal (5-L-glutamyl)-[peptide] + an alpha-amino acid = 5-L-glutamyl amino acid + an N-terminal L-alpha-aminoacyl-[peptide] [RHEA:23904]
  glutathione + H2O = L-cysteinylglycine + L-glutamate [RHEA:28807]
  an S-substituted glutathione + H2O = an S-substituted L-cysteinylglycine + L-glutamate [RHEA:59468]

Pathway: glutathione metabolism (sulfur metabolism) in Paenibacillus rhizovicinus.
